One subsystem of EMBL GEMs Pedobacter heparinus DSM 2366, a genome-scale metabolic model of Pedobacter heparinus DSM 2366: 13 reactions and 16 genes.
The model file names no subsystems; reactions are grouped by the subsystem or pathway that their identifiers have in BiGG, VMH, KEGG or MetaCyc, so a group may be only a fragment of its pathway.

1. Alanyl aminopeptidase (cys-gly), EC 3.4.13.18
   Cys-Gly + H2O => L-Cysteine + Glycine  (cytosol)
   Genes: WP_012781548.1 or WP_015807391.1 or WP_015808180.1

2. Cysteine synthase  Thiosulfate, EC 2.5.1.47, 2.5.1.49, 4.2.99.8
   O-Acetyl-L-serine + Reduced thioredoxin + Thiosulfate <=> Acetate + L-Cysteine + H+ + Sulfite + Oxidized thioredoxin  (cytosol)
   Genes: WP_015807437.1

3. Cysteine Desulfhydrase, EC 4.4.1.8
   L-Cysteine + H2O => Hydrogen sulfide + Ammonium + Pyruvate  (cytosol)
   Genes: WP_012781379.1 or WP_012781583.1 or WP_015808716.1

4. Cysteine synthase, EC 2.5.1.65
   O-Acetyl-L-serine + Hydrogen sulfide => Acetate + L-Cysteine + H+  (cytosol)
   Genes: WP_015807437.1 or WP_015808178.1

5. Cysteine desulfurase
   L-Cysteine => L-Alanine + Sulfur  (cytosol)
   Genes: WP_015807391.1

6. Cysteine transaminase, EC 2.6.1.3
   2-Oxoglutarate + L-Cysteine <=> L-Glutamate + Mercaptopyruvate  (cytosol)
   Genes: WP_015809592.1

7. Cysteine synthase, EC 2.5.1.47, 2.5.1.65
   O-Acetyl-L-serine + Hydrogen sulfide => Acetate + L-Cysteine  (cytosol)
   Genes: WP_015807437.1

8. Sulfate adenyltransferase, EC 2.7.7.4
   ATP + GTP + H2O + Sulfate => Adenosine 5'-phosphosulfate + GDP + Phosphate + Diphosphate  (cytosol)
   Genes: WP_012781010.1 or (WP_015808893.1 and WP_015808894.1)

9. Adenylyl-sulfate kinase, EC 2.7.1.25
   Adenosine 5'-phosphosulfate + ATP => ADP + H+ + 3'-Phosphoadenylyl sulfate  (cytosol)
   Genes: WP_015809691.1 or (WP_015808893.1 and WP_015808894.1)

10. Phosphoadenylyl-sulfate reductase (thioredoxin), EC 1.8.4.8
   3'-Phosphoadenylyl sulfate + Reduced thioredoxin => 2 H+ + Adenosine 3',5'-bisphosphate + Sulfite + Oxidized thioredoxin  (cytosol)
   Genes: WP_012781033.1

11. 3',5'-bisphosphate nucleotidase, EC 3.1.3.7
   H2O + Adenosine 3',5'-bisphosphate => AMP + Phosphate  (cytosol)
   Genes: WP_036674772.1

12. Serine O-acetyltransferase, EC 2.3.1.30
   Acetyl-CoA + L-Serine <=> O-Acetyl-L-serine + CoA  (cytosol)
   Genes: WP_015808179.1

13. O-acetyl-L-serine sulfhydrylase, EC 2.5.1.47
   O-Acetyl-L-serine + Thiosulfate => Acetate + S-Sulfo-L-cysteine  (cytosol)
   Genes: WP_015807437.1 or WP_015808178.1

Genes: WP_015809691.1, WP_015808893.1, WP_015808894.1, WP_015807437.1, WP_012781548.1, WP_015807391.1, WP_015808180.1, WP_036674772.1, WP_012781379.1, WP_012781583.1, WP_015808716.1, WP_015808178.1, WP_015809592.1, WP_012781033.1, WP_012781010.1, WP_015808179.1

Subsystem: Cysteine Metabolism